Pathway: Pentose phosphate pathway - Halopseudomonas sp. SMJS2
KEGG pathway hasm00030
Organism: Halopseudomonas sp. SMJS2 (Prokaryotes > Bacteria > other Gammaproteobacteria > Halopseudomonas)
Derived from the reference map by orthology, which does not show that the pathway is active here.
Class: Metabolism > Carbohydrate metabolism

Pentose phosphate pathway, non-oxidative phase, fructose-6P => ribose-5P (module M00007, complete in this genome)
Step 1: D-Fructose 6-phosphate + D-Glyceraldehyde 3-phosphate <=> D-Erythrose 4-phosphate + D-Xylulose 5-phosphate (R01067, EC 2.2.1.1). Catalysed by transketolase: tkt (QAO71_14415).
Step 2: D-Erythrose 4-phosphate + D-Fructose 6-phosphate <=> Sedoheptulose 7-phosphate + D-Glyceraldehyde 3-phosphate. Sedoheptulose 7-phosphate + D-Glyceraldehyde 3-phosphate <=> D-Erythrose 4-phosphate + D-Fructose 6-phosphate (R08575, EC 2.2.1.2). Catalysed by transaldolase: tal (QAO71_06595).
Step 3: Sedoheptulose 7-phosphate + D-Glyceraldehyde 3-phosphate <=> D-Ribose 5-phosphate + D-Xylulose 5-phosphate (R01641, EC 2.2.1.1). Catalysed by transketolase: tkt.
Step 4: D-Xylulose 5-phosphate <=> D-Ribulose 5-phosphate. D-Ribulose 5-phosphate <=> D-Xylulose 5-phosphate (R01529, EC 5.1.3.1). Catalysed by ribulose-phosphate 3-epimerase: rpe (QAO71_14570).
Step 5: D-Ribulose 5-phosphate <=> D-Ribose 5-phosphate. D-Ribose 5-phosphate <=> D-Ribulose 5-phosphate (R01056, EC 5.3.1.6). Catalysed by ribose 5-phosphate isomerase A: rpiA (QAO71_14175).

Pentose phosphate pathway (Pentose phosphate cycle) (module M00004, partly present)
Step 1: beta-D-Glucose 6-phosphate => D-Glucono-1,5-lactone 6-phosphate. beta-D-Glucose 6-phosphate + NADP+ <=> D-Glucono-1,5-lactone 6-phosphate + NADPH + H+ (R02736, EC 1.1.1.363, 1.1.1.49). Catalysed by glucose-6-phosphate 1-dehydrogenase: zwf (QAO71_16510). Alternatively: beta-D-Glucose 6-phosphate + NAD+ <=> D-Glucono-1,5-lactone 6-phosphate + NADH + H+ (R10907, EC 1.1.1.363). Catalysed by glucose-6-phosphate 1-dehydrogenase: zwf.
Step 2: D-Glucono-1,5-lactone 6-phosphate => 6-Phospho-D-gluconate. Reaction R02035. No gene is listed for this step.
Step 3: 6-Phospho-D-gluconate => D-Ribulose 5-phosphate. Reaction R01528 or R10221. No gene is listed for this step.
Step 4: D-Ribulose 5-phosphate <=> D-Xylulose 5-phosphate. Reaction R01529 (rpe), as in step 4 of module M00007.
Step 5: From the product of step 3: D-Ribulose 5-phosphate <=> D-Ribose 5-phosphate. Reaction R01056 (rpiA), as in step 5 of module M00007.
Step 6: D-Ribose 5-phosphate + D-Xylulose 5-phosphate <=> Sedoheptulose 7-phosphate + D-Glyceraldehyde 3-phosphate. Reaction R01641 (tkt), as in step 3 of module M00007.
Step 7: Sedoheptulose 7-phosphate + D-Glyceraldehyde 3-phosphate <=> D-Erythrose 4-phosphate + D-Fructose 6-phosphate. Reaction R08575 (tal), as in step 2 of module M00007.
Step 8: D-Erythrose 4-phosphate + D-Xylulose 5-phosphate <=> D-Fructose 6-phosphate + D-Glyceraldehyde 3-phosphate. Reaction R01067 (tkt), as in step 1 of module M00007.
Step 9: D-Fructose 6-phosphate <=> alpha-D-Glucose 6-phosphate. Reaction R13199. No gene is listed for this step.
Step 10: alpha-D-Glucose 6-phosphate <=> beta-D-Glucose 6-phosphate. Reaction R02739. No gene is listed for this step.

Formaldehyde assimilation, ribulose monophosphate pathway (module M00345, partly present)
Step 1: D-Ribulose 5-phosphate + Formaldehyde <=> D-arabino-Hex-3-ulose 6-phosphate. Reaction R05338. No gene is listed for this step.
Step 2: D-arabino-Hex-3-ulose 6-phosphate <=> D-Fructose 6-phosphate. Reaction R05339. No gene is listed for this step.
Step 3: D-Fructose 6-phosphate => D-Fructose 1,6-bisphosphate. ATP + D-Fructose 6-phosphate <=> ADP + D-Fructose 1,6-bisphosphate (R00756, EC 2.7.1.11). Catalysed by ATP-dependent phosphofructokinase / diphosphate-dependent phosphofructokinase: QAO71_11265.
Step 4: D-Fructose 1,6-bisphosphate <=> D-Glyceraldehyde 3-phosphate. D-Fructose 1,6-bisphosphate <=> Glycerone phosphate + D-Glyceraldehyde 3-phosphate (R01068, EC 4.1.2.13). Catalysed by fructose-bisphosphate aldolase, class II: fba (QAO71_14400).

Further reactions
  D-Ribose 5-phosphate <=> 5-Phospho-alpha-D-ribose 1-diphosphate. ATP + D-Ribose 5-phosphate <=> AMP + 5-Phospho-alpha-D-ribose 1-diphosphate (R01049, EC 2.7.6.1). Catalysed by ribose-phosphate pyrophosphokinase: QAO71_02430.
  D-Fructose 6-phosphate <=> D-Fructose 1,6-bisphosphate. Diphosphate + D-Fructose 6-phosphate <=> Orthophosphate + D-Fructose 1,6-bisphosphate (R00764, EC 2.7.1.90). Catalysed by ATP-dependent phosphofructokinase / diphosphate-dependent phosphofructokinase: QAO71_11265.
  2-Amino-2-deoxy-D-gluconate => 2-Dehydro-3-deoxy-D-gluconate. 2-Amino-2-deoxy-D-gluconate <=> 2-Dehydro-3-deoxy-D-gluconate + Ammonia (R01544, EC 4.3.1.9). Catalysed by glucosaminate ammonia-lyase: trxB (QAO71_13645).

Modules complete in this genome
  PRPP biosynthesis, ribose-5P => PRPP (M00005)
  Pentose phosphate pathway, non-oxidative phase, fructose-6P => ribose-5P (M00007)
